Tartrate degradation in Sinorhizobium mexicanum

Class: Carbohydrate acid metabolism. Proteins placed by automatic annotation (unreviewed entries).

Sub-pathway: 2-hydroxy-3-oxosuccinate from L-tartrate
Step 1 of 1: tartrate dehydrogenase (EC 1.1.1.93); tartrate decarboxylase (EC 4.1.1.73); D-malate dehydrogenase (decarboxylating) (EC 1.1.1.83). Genes: FKV68_08775 (A0A859QGL4)
  (2R,3S)-tartrate + NAD(+) = 2-hydroxy-3-oxosuccinate + NADH + H(+) [RHEA:16457]
  (2R,3R)-tartrate + H(+) = (R)-glycerate + CO2 [RHEA:13317]
  (R)-malate + NAD(+) = pyruvate + CO2 + NADH [RHEA:18365]
  tartrate + NAD(+) = 2-hydroxy-3-oxosuccinate + NADH + H(+) [RHEA:18853]
  (2R,3R)-tartrate + NAD(+) = 2-hydroxy-3-oxosuccinate + NADH + H(+) [RHEA:15209]
